DTTP biosynthesis in Vagococcus penaei

Class: Pyrimidine metabolism. Proteins placed by automatic annotation (unreviewed entries).

Member: thymidylate synthase (EC 2.1.1.45). Genes: thyA (BW732_11215, A0A1Q2D8I8)
  dUMP + (6R)-5,10-methylene-5,6,7,8-tetrahydrofolate = 7,8-dihydrofolate + dTMP [RHEA:12104]
